L-tyrosine biosynthesis in Paenactinomyces guangxiensis

Class: Amino-acid biosynthesis. Proteins placed by automatic annotation (unreviewed entries).

Sub-pathway: (4-hydroxyphenyl)pyruvate from prephenate (NAD(+) route)
Step 1 of 1: prephenate dehydrogenase (EC 1.3.1.12). Genes: H1191_17375 (A0A7W2AAC0)
  prephenate + NAD(+) = 3-(4-hydroxyphenyl)pyruvate + CO2 + NADH [RHEA:13869]
